# Amino acid metabolism > biosynthesis > glutamate family > glutamate-derived amino acids > arginine > argininosuccinate lyase

Organism: Galdieria sulphuraria
Source: MapMan bin assignment (Mercator4 X4, Ensembl Plants 39)

Genes assigned to this bin (1):
- Gasu_05180 (argininosuccinate lyase)

Identifier: 4.1.1.1.2.4
Parent bin: Amino acid metabolism > biosynthesis > glutamate family > glutamate-derived amino acids > arginine
